alpha-Linolenic acid metabolism in unclassified Agathobaculum (metagenomic species pangenome msp_0650)
Subsystem of Gut microbiome atlas model msp_0650, a genome-scale metabolic model of unclassified Agathobaculum (metagenomic species pangenome msp_0650). It holds 3 reactions.
The model file names no subsystems; reactions are grouped by the subsystem or pathway that their identifiers have in BiGG, VMH, KEGG or MetaCyc, so a group may be only a fragment of its pathway.

1. rxn07679, EC 4.2.1.17, 4.2.1.74
   H2O + trans-2-Enoyl-OPC8-CoA → 3-Hydroxy-OPC8-CoA  (cytosol)

2. rxn07683, EC 4.2.1.17, 4.2.1.74
   H2O + trans-2-Enoyl-OPC6-CoA → 3-Hydroxy-OPC6-CoA  (cytosol)

3. rxn07687, EC 4.2.1.17, 4.2.1.74
   H2O + trans-2-Enoyl-OPC4-CoA → 3-Hydroxy-OPC4-CoA  (cytosol)